Organism: Daucus carota
Source: MapMan bin assignment (PLAZA 5.0)

Genes assigned to this bin (1):
- DCAR_022329

MapMan bin: Chromatin organisation > post-translational histone modification > histone acetylation > NuA4 histone acetyltransferase complex > Piccolo module > component EPL1
Identifier: 12.3.1.1.1.1
Parent bin: Chromatin organisation > post-translational histone modification > histone acetylation > NuA4 histone acetyltransferase complex > Piccolo module
